Regulon: Phvul.004G068900 targets
Species: Phaseolus vulgaris
Database: PlantRegMap
Method: promoter scan with the factor's binding motif, no further support

Genes with the motif in their promoter (1512):
Phvul.001G007200, Phvul.001G007500, Phvul.001G008500, Phvul.001G009200, Phvul.001G010600, Phvul.001G015500, Phvul.001G016900, Phvul.001G017800, Phvul.001G018500, Phvul.001G019300, Phvul.001G024700, Phvul.001G026000, Phvul.001G029900, Phvul.001G032300, Phvul.001G033400, Phvul.001G033600, Phvul.001G038300, Phvul.001G038600, Phvul.001G039900, Phvul.001G040200, Phvul.001G044400, Phvul.001G047600, Phvul.001G051800, Phvul.001G052000, Phvul.001G054100,
Phvul.001G056200, Phvul.001G056300, Phvul.001G061400, Phvul.001G061600, Phvul.001G063500, Phvul.001G064000, Phvul.001G067800, Phvul.001G070500, Phvul.001G071100, Phvul.001G071900, Phvul.001G072200, Phvul.001G074700, Phvul.001G075400, Phvul.001G075800, Phvul.001G076400, Phvul.001G079100, Phvul.001G079500, Phvul.001G079900, Phvul.001G081100, Phvul.001G081900, Phvul.001G084800, Phvul.001G085000, Phvul.001G085100, Phvul.001G087000, Phvul.001G087900,
Phvul.001G089300, Phvul.001G090000, Phvul.001G091200, Phvul.001G093100, Phvul.001G093500, Phvul.001G097000, Phvul.001G097100, Phvul.001G099100, Phvul.001G100000, Phvul.001G100600, Phvul.001G101200, Phvul.001G102400, Phvul.001G104400, Phvul.001G106800, Phvul.001G108500, Phvul.001G109200, Phvul.001G110400, Phvul.001G110600, Phvul.001G110800, Phvul.001G111100, Phvul.001G113700, Phvul.001G114700, Phvul.001G116600, Phvul.001G117800, Phvul.001G118200,
Phvul.001G118800, Phvul.001G119300, Phvul.001G121200, Phvul.001G123500, Phvul.001G130400, Phvul.001G131400, Phvul.001G132600, Phvul.001G134100, Phvul.001G135300, Phvul.001G136200, Phvul.001G137700, Phvul.001G137900, Phvul.001G145200, Phvul.001G148900, Phvul.001G154500, Phvul.001G155800, Phvul.001G155900, Phvul.001G156300, Phvul.001G158900, Phvul.001G159500, Phvul.001G160900, Phvul.001G163000, Phvul.001G165600, Phvul.001G166000, Phvul.001G166900,
Phvul.001G167700, Phvul.001G169000, Phvul.001G169200, Phvul.001G170500, Phvul.001G172200, Phvul.001G172600, Phvul.001G174700, Phvul.001G174900, Phvul.001G176700, Phvul.001G177000, Phvul.001G177500, Phvul.001G177600, Phvul.001G177700, Phvul.001G191400, Phvul.001G191800, Phvul.001G193300, Phvul.001G193700, Phvul.001G194800, Phvul.001G195400, Phvul.001G196600, Phvul.001G198100, Phvul.001G198300, Phvul.001G198700, Phvul.001G205200, Phvul.001G210500,
Phvul.001G210800, Phvul.001G211600, Phvul.001G212100, Phvul.001G216500, Phvul.001G216600, Phvul.001G218700, Phvul.001G221800, Phvul.001G222200, Phvul.001G222900, Phvul.001G225900, Phvul.001G226400, Phvul.001G228400, Phvul.001G229500, Phvul.001G233300, Phvul.001G233600, Phvul.001G234700, Phvul.001G239300, Phvul.001G240900, Phvul.001G241700, Phvul.001G242800, Phvul.001G243600, Phvul.001G245100, Phvul.001G245400, Phvul.001G249100, Phvul.001G251000,
Phvul.001G251100, Phvul.001G252600, Phvul.001G253700, Phvul.001G254600, Phvul.001G255700, Phvul.001G255800, Phvul.001G256700, Phvul.001G261900, Phvul.001G262300, Phvul.001G262400, Phvul.001G265000, Phvul.001G266700, Phvul.001G268700, Phvul.001G269200, Phvul.002G006500, Phvul.002G009200, Phvul.002G010200, Phvul.002G010700, Phvul.002G014400, Phvul.002G015900, Phvul.002G016800, Phvul.002G018100, Phvul.002G022400, Phvul.002G023600, Phvul.002G023800,
Phvul.002G026700, Phvul.002G027700, Phvul.002G028500, Phvul.002G030900, Phvul.002G032900, Phvul.002G033000, Phvul.002G035000, Phvul.002G035900, Phvul.002G038100, Phvul.002G042100, Phvul.002G042700, Phvul.002G043100, Phvul.002G045100, Phvul.002G048000, Phvul.002G051000, Phvul.002G052300, Phvul.002G053200, Phvul.002G055200, Phvul.002G057000, Phvul.002G058100, Phvul.002G059700, Phvul.002G065100, Phvul.002G065300, Phvul.002G066000, Phvul.002G066700,
Phvul.002G067500, Phvul.002G069900, Phvul.002G072700, Phvul.002G072900, Phvul.002G073100, Phvul.002G074600, Phvul.002G075100, Phvul.002G075300, Phvul.002G082500, Phvul.002G082900, Phvul.002G083800, Phvul.002G086800, Phvul.002G092000, Phvul.002G093600, Phvul.002G095200, Phvul.002G096600, Phvul.002G096900, Phvul.002G099000, Phvul.002G100100, Phvul.002G102100, Phvul.002G102700, Phvul.002G103700, Phvul.002G108100, Phvul.002G108200, Phvul.002G113900,
Phvul.002G116400, Phvul.002G116500, Phvul.002G117000, Phvul.002G118500, Phvul.002G119400, Phvul.002G122300, Phvul.002G124000, Phvul.002G126700, Phvul.002G128600, Phvul.002G129000, Phvul.002G132900, Phvul.002G133800, Phvul.002G135800, Phvul.002G136600, Phvul.002G139700, Phvul.002G145400, Phvul.002G145600, Phvul.002G146100, Phvul.002G146200, Phvul.002G146400, Phvul.002G147800, Phvul.002G149000, Phvul.002G149800, Phvul.002G150600, Phvul.002G151500,
Phvul.002G154100, Phvul.002G155400, Phvul.002G157700, Phvul.002G160100, Phvul.002G160400, Phvul.002G161200, Phvul.002G161700, Phvul.002G162600, Phvul.002G163200, Phvul.002G163500, Phvul.002G164100, Phvul.002G166700, Phvul.002G167800, Phvul.002G169800, Phvul.002G174800, Phvul.002G176700, Phvul.002G178400, Phvul.002G181900, Phvul.002G182500, Phvul.002G185500, Phvul.002G186100, Phvul.002G186500, Phvul.002G200500, Phvul.002G200900, Phvul.002G203900,
Phvul.002G204000, Phvul.002G206600, Phvul.002G208300, Phvul.002G208900, Phvul.002G210100, Phvul.002G210200, Phvul.002G211800, Phvul.002G214200, Phvul.002G217200, Phvul.002G220200, Phvul.002G221200, Phvul.002G223400, Phvul.002G229400, Phvul.002G232500, Phvul.002G237200, Phvul.002G238300, Phvul.002G244400, Phvul.002G246500, Phvul.002G246700, Phvul.002G247800, Phvul.002G248600, Phvul.002G249500, Phvul.002G251400, Phvul.002G251600, Phvul.002G252600,
Phvul.002G260200, Phvul.002G260600, Phvul.002G261100, Phvul.002G262300, Phvul.002G262400, Phvul.002G265300, Phvul.002G265900, Phvul.002G268300, Phvul.002G268600, Phvul.002G271000, Phvul.002G272100, Phvul.002G277000, Phvul.002G281100, Phvul.002G281600, Phvul.002G282500, Phvul.002G283800, Phvul.002G285700, Phvul.002G286600, Phvul.002G288700, Phvul.002G289600, Phvul.002G289700, Phvul.002G290400, Phvul.002G291500, Phvul.002G292200, Phvul.002G294100,
Phvul.002G296400, Phvul.002G298900, Phvul.002G300800, Phvul.002G301400, Phvul.002G305600, Phvul.002G306100, Phvul.002G306800, Phvul.002G309600, Phvul.002G317100, Phvul.002G319500, Phvul.002G320700, Phvul.002G320800, Phvul.002G323900, Phvul.002G324000, Phvul.002G324600, Phvul.002G326200, Phvul.002G326400, Phvul.002G331800, Phvul.002G332000, Phvul.003G001700, Phvul.003G005900, Phvul.003G006300, Phvul.003G007200, Phvul.003G014700, Phvul.003G017000,
Phvul.003G017300, Phvul.003G019300, Phvul.003G020000, Phvul.003G020100, Phvul.003G027300, Phvul.003G028700, Phvul.003G033000, Phvul.003G036500, Phvul.003G037000, Phvul.003G040600, Phvul.003G043900, Phvul.003G044500, Phvul.003G044800, Phvul.003G048700, Phvul.003G051000, Phvul.003G056200, Phvul.003G056400, Phvul.003G057400, Phvul.003G060100, Phvul.003G063800, Phvul.003G065700, Phvul.003G067000, Phvul.003G069900, Phvul.003G070900, Phvul.003G072300,
Phvul.003G072700, Phvul.003G073800, Phvul.003G074200, Phvul.003G075900, Phvul.003G077300, Phvul.003G078100, Phvul.003G078800, Phvul.003G079000, Phvul.003G082400, Phvul.003G082600, Phvul.003G083600, Phvul.003G083800, Phvul.003G085600, Phvul.003G086600, Phvul.003G088700, Phvul.003G088900, Phvul.003G089100, Phvul.003G091700, Phvul.003G092000, Phvul.003G092100, Phvul.003G092200, Phvul.003G094800, Phvul.003G095000, Phvul.003G095100, Phvul.003G095600,
Phvul.003G096900, Phvul.003G098300, Phvul.003G099400, Phvul.003G107500, Phvul.003G110700, Phvul.003G110800, Phvul.003G111400, Phvul.003G112900, Phvul.003G113000, Phvul.003G115900, Phvul.003G116200, Phvul.003G118700, Phvul.003G119600, Phvul.003G121400, Phvul.003G121900, Phvul.003G123000, Phvul.003G128600, Phvul.003G129100, Phvul.003G129400, Phvul.003G129700, Phvul.003G130900, Phvul.003G131100, Phvul.003G131500, Phvul.003G132900, Phvul.003G133400,
Phvul.003G134700, Phvul.003G134800, Phvul.003G135300, Phvul.003G136300, Phvul.003G137500, Phvul.003G137800, Phvul.003G138300, Phvul.003G139500, Phvul.003G140600, Phvul.003G143400, Phvul.003G147000, Phvul.003G147600, Phvul.003G147700, Phvul.003G150800, Phvul.003G152100, Phvul.003G154400, Phvul.003G154600, Phvul.003G157400, Phvul.003G157800, Phvul.003G160800, Phvul.003G162300, Phvul.003G163400, Phvul.003G164800, Phvul.003G165400, Phvul.003G167300,
Phvul.003G167700, Phvul.003G167800, Phvul.003G168900, Phvul.003G171200, Phvul.003G172100, Phvul.003G175200, Phvul.003G179000, Phvul.003G180300, Phvul.003G180900, Phvul.003G190300, Phvul.003G191100, Phvul.003G191800, Phvul.003G193000, Phvul.003G194300, Phvul.003G195200, Phvul.003G198000, Phvul.003G199100, Phvul.003G199200, Phvul.003G202400, Phvul.003G202500, Phvul.003G203700, Phvul.003G204000, Phvul.003G204500, Phvul.003G204600, Phvul.003G206400,
Phvul.003G206900, Phvul.003G207300, Phvul.003G208600, Phvul.003G212100, Phvul.003G212900, Phvul.003G213700, Phvul.003G216900, Phvul.003G217600, Phvul.003G222500, Phvul.003G222600, Phvul.003G225900, Phvul.003G227000, Phvul.003G229400, Phvul.003G232000, Phvul.003G234700, Phvul.003G240100, Phvul.003G241600, Phvul.003G242200, Phvul.003G243000, Phvul.003G246300, Phvul.003G246800, Phvul.003G250000, Phvul.003G250700, Phvul.003G251200, Phvul.003G251600,
Phvul.003G251900, Phvul.003G252200, Phvul.003G254400, Phvul.003G254600, Phvul.003G254700, Phvul.003G256600, Phvul.003G257200, Phvul.003G258900, Phvul.003G259700, Phvul.003G261100, Phvul.003G261300, Phvul.003G262400, Phvul.003G262500, Phvul.003G263000, Phvul.003G264000, Phvul.003G265800, Phvul.003G266300, Phvul.003G269100, Phvul.003G271800, Phvul.003G278900, Phvul.003G280400, Phvul.003G281600, Phvul.003G283400, Phvul.003G284300, Phvul.003G285900,
Phvul.003G289700, Phvul.003G290800, Phvul.003G295100, Phvul.003G296100, Phvul.004G001100, Phvul.004G001200, Phvul.004G001400, Phvul.004G004200, Phvul.004G005200, Phvul.004G008600, Phvul.004G011300, Phvul.004G013600, Phvul.004G014500, Phvul.004G017300, Phvul.004G023900, Phvul.004G024400, Phvul.004G026600, Phvul.004G028000, Phvul.004G030000, Phvul.004G039400, Phvul.004G042300, Phvul.004G045300, Phvul.004G046500, Phvul.004G050400, Phvul.004G052900,
Phvul.004G053700, Phvul.004G054400, Phvul.004G056400, Phvul.004G059800, Phvul.004G060200, Phvul.004G060500, Phvul.004G063300, Phvul.004G067700, Phvul.004G069100, Phvul.004G071200, Phvul.004G073900, Phvul.004G075400, Phvul.004G084500, Phvul.004G085300, Phvul.004G085700, Phvul.004G085800, Phvul.004G086700, Phvul.004G086800, Phvul.004G086900, Phvul.004G087800, Phvul.004G089900, Phvul.004G090300, Phvul.004G091100, Phvul.004G094100, Phvul.004G095900,
Phvul.004G096400, Phvul.004G098500, Phvul.004G102600, Phvul.004G105200, Phvul.004G105900, Phvul.004G106200, Phvul.004G108200, Phvul.004G108300, Phvul.004G108400, Phvul.004G109200, Phvul.004G109900, Phvul.004G114600, Phvul.004G117200, Phvul.004G120900, Phvul.004G123400, Phvul.004G124800, Phvul.004G125200, Phvul.004G126600, Phvul.004G127500, Phvul.004G128000, Phvul.004G129900, Phvul.004G130400, Phvul.004G130900, Phvul.004G131300, Phvul.004G133200,
Phvul.004G139000, Phvul.004G143500, Phvul.004G144600, Phvul.004G146500, Phvul.004G156000, Phvul.004G158100, Phvul.004G158200, Phvul.004G158300, Phvul.004G160000, Phvul.004G163300, Phvul.004G174900, Phvul.004G177000, Phvul.005G001600, Phvul.005G001900, Phvul.005G002100, Phvul.005G002500, Phvul.005G006900, Phvul.005G007600, Phvul.005G010400, Phvul.005G011100, Phvul.005G016200, Phvul.005G019400, Phvul.005G023800, Phvul.005G023900, Phvul.005G025200,
Phvul.005G029300, Phvul.005G029500, Phvul.005G030700, Phvul.005G032500, Phvul.005G033000, Phvul.005G034200, Phvul.005G037500, Phvul.005G040300, Phvul.005G040500, Phvul.005G041200, Phvul.005G041300, Phvul.005G044300, Phvul.005G046500, Phvul.005G048000, Phvul.005G051600, Phvul.005G052900, Phvul.005G056400, Phvul.005G059300, Phvul.005G059700, Phvul.005G063100, Phvul.005G067200, Phvul.005G068300, Phvul.005G070400, Phvul.005G073900, Phvul.005G078200,
Phvul.005G078600, Phvul.005G079300, Phvul.005G083300, Phvul.005G084100, Phvul.005G084600, Phvul.005G084700, Phvul.005G084800, Phvul.005G085300, Phvul.005G086000, Phvul.005G086300, Phvul.005G092500, Phvul.005G096700, Phvul.005G098300, Phvul.005G098400, Phvul.005G098700, Phvul.005G101500, Phvul.005G101900, Phvul.005G102800, Phvul.005G103200, Phvul.005G103600, Phvul.005G104500, Phvul.005G104900, Phvul.005G110300, Phvul.005G110800, Phvul.005G111700,
Phvul.005G115100, Phvul.005G126800, Phvul.005G127300, Phvul.005G128800, Phvul.005G131900, Phvul.005G134600, Phvul.005G137100, Phvul.005G138100, Phvul.005G139000, Phvul.005G140800, Phvul.005G141100, Phvul.005G142300, Phvul.005G143000, Phvul.005G143400, Phvul.005G145600, Phvul.005G147400, Phvul.005G149600, Phvul.005G154000, Phvul.005G155400, Phvul.005G155600, Phvul.005G155900, Phvul.005G156400, Phvul.005G156600, Phvul.005G158900, Phvul.005G161500,
Phvul.005G162700, Phvul.005G164000, Phvul.005G166300, Phvul.005G166900, Phvul.005G173000, Phvul.005G175900, Phvul.005G176300, Phvul.005G176900, Phvul.005G177500, Phvul.005G179900, Phvul.005G180600, Phvul.005G184300, Phvul.005G184900, Phvul.005G185100, Phvul.005G186100, Phvul.006G002600, Phvul.006G002900, Phvul.006G003500, Phvul.006G005000, Phvul.006G005300, Phvul.006G005800, Phvul.006G006400, Phvul.006G007100, Phvul.006G007300, Phvul.006G008800,
Phvul.006G011800, Phvul.006G013700, Phvul.006G019300, Phvul.006G021300, Phvul.006G021700, Phvul.006G022100, Phvul.006G023700, Phvul.006G023800, Phvul.006G024500, Phvul.006G028000, Phvul.006G028700, Phvul.006G029700, Phvul.006G029800, Phvul.006G031700, Phvul.006G034800, Phvul.006G035000, Phvul.006G046700, Phvul.006G052400, Phvul.006G053700, Phvul.006G057400, Phvul.006G057900, Phvul.006G058700, Phvul.006G060200, Phvul.006G060400, Phvul.006G062200,
Phvul.006G063700, Phvul.006G066400, Phvul.006G068100, Phvul.006G075500, Phvul.006G077100, Phvul.006G080000, Phvul.006G080600, Phvul.006G083100, Phvul.006G083800, Phvul.006G084000, Phvul.006G092400, Phvul.006G093700, Phvul.006G096500, Phvul.006G097800, Phvul.006G102100, Phvul.006G102200, Phvul.006G109700, Phvul.006G111400, Phvul.006G113500, Phvul.006G115100, Phvul.006G116500, Phvul.006G117500, Phvul.006G119400, Phvul.006G119600, Phvul.006G123200,
Phvul.006G125200, Phvul.006G136900, Phvul.006G137400, Phvul.006G138200, Phvul.006G139300, Phvul.006G139400, Phvul.006G142800, Phvul.006G146900, Phvul.006G147000, Phvul.006G148600, Phvul.006G150800, Phvul.006G151200, Phvul.006G156300, Phvul.006G157800, Phvul.006G158900, Phvul.006G161100, Phvul.006G161300, Phvul.006G164100, Phvul.006G164700, Phvul.006G164800, Phvul.006G166900, Phvul.006G167600, Phvul.006G168400, Phvul.006G168500, Phvul.006G169700,
Phvul.006G173900, Phvul.006G178500, Phvul.006G179200, Phvul.006G181300, Phvul.006G182200, Phvul.006G184100, Phvul.006G188100, Phvul.006G188400, Phvul.006G194500, Phvul.006G198900, Phvul.006G199000, Phvul.006G201300, Phvul.006G202000, Phvul.006G203200, Phvul.006G203400, Phvul.006G204400, Phvul.006G205300, Phvul.006G207000, Phvul.006G213400, Phvul.006G220500, Phvul.006G220900, Phvul.007G000800, Phvul.007G001300, Phvul.007G001800, Phvul.007G001900,
Phvul.007G002200, Phvul.007G005100, Phvul.007G008300, Phvul.007G011000, Phvul.007G012800, Phvul.007G014400, Phvul.007G015000, Phvul.007G021500, Phvul.007G022200, Phvul.007G022700, Phvul.007G023500, Phvul.007G023800, Phvul.007G026400, Phvul.007G026600, Phvul.007G030800, Phvul.007G031000, Phvul.007G031200, Phvul.007G037800, Phvul.007G038800, Phvul.007G040200, Phvul.007G041500, Phvul.007G044500, Phvul.007G049100, Phvul.007G050000, Phvul.007G051000,
Phvul.007G052800, Phvul.007G059300, Phvul.007G059700, Phvul.007G060000, Phvul.007G063700, Phvul.007G065000, Phvul.007G067500, Phvul.007G070700, Phvul.007G071700, Phvul.007G072900, Phvul.007G074400, Phvul.007G078200, Phvul.007G078600, Phvul.007G079100, Phvul.007G079200, Phvul.007G079500, Phvul.007G081500, Phvul.007G081600, Phvul.007G083700, Phvul.007G085900, Phvul.007G089000, Phvul.007G091800, Phvul.007G091900, Phvul.007G094700, Phvul.007G095500,
Phvul.007G097000, Phvul.007G098800, Phvul.007G101100, Phvul.007G104300, Phvul.007G104800, Phvul.007G109600, Phvul.007G110200, Phvul.007G110500, Phvul.007G111200, Phvul.007G114400, Phvul.007G115700, Phvul.007G116700, Phvul.007G117300, Phvul.007G117500, Phvul.007G119200, Phvul.007G121700, Phvul.007G121800, Phvul.007G122000, Phvul.007G122400, Phvul.007G124000, Phvul.007G125300, Phvul.007G127500, Phvul.007G127900, Phvul.007G129600, Phvul.007G131200,
Phvul.007G136600, Phvul.007G139500, Phvul.007G141800, Phvul.007G143700, Phvul.007G144500, Phvul.007G146100, Phvul.007G151800, Phvul.007G152600, Phvul.007G152700, Phvul.007G153800, Phvul.007G154800, Phvul.007G156100, Phvul.007G159300, Phvul.007G162400, Phvul.007G163300, Phvul.007G166300, Phvul.007G167500, Phvul.007G168600, Phvul.007G172900, Phvul.007G177500, Phvul.007G181300, Phvul.007G184800, Phvul.007G184900, Phvul.007G185300, Phvul.007G187600,
Phvul.007G190500, Phvul.007G191400, Phvul.007G193100, Phvul.007G193900, Phvul.007G194500, Phvul.007G197100, Phvul.007G200800, Phvul.007G203300, Phvul.007G204900, Phvul.007G205800, Phvul.007G207200, Phvul.007G209700, Phvul.007G211100, Phvul.007G211600, Phvul.007G213200, Phvul.007G215600, Phvul.007G215900, Phvul.007G217100, Phvul.007G219500, Phvul.007G222400, Phvul.007G224400, Phvul.007G224700, Phvul.007G224800, Phvul.007G225400, Phvul.007G226600,
Phvul.007G227500, Phvul.007G228700, Phvul.007G230100, Phvul.007G231000, Phvul.007G236800, Phvul.007G248900, Phvul.007G249600, Phvul.007G250100, Phvul.007G253800, Phvul.007G256000, Phvul.007G260600, Phvul.007G260900, Phvul.007G261700, Phvul.007G262800, Phvul.007G266000, Phvul.007G267700, Phvul.007G268800, Phvul.007G269200, Phvul.007G269900, Phvul.007G274200, Phvul.007G278500, Phvul.007G281000, Phvul.008G001500, Phvul.008G001700, Phvul.008G002900,
Phvul.008G004000, Phvul.008G008100, Phvul.008G008200, Phvul.008G008600, Phvul.008G011100, Phvul.008G012100, Phvul.008G012400, Phvul.008G015700, Phvul.008G019000, Phvul.008G019800, Phvul.008G022100, Phvul.008G025000, Phvul.008G030100, Phvul.008G032200, Phvul.008G032300, Phvul.008G033400, Phvul.008G033900, Phvul.008G035700, Phvul.008G036500, Phvul.008G037700, Phvul.008G038900, Phvul.008G042700, Phvul.008G047000, Phvul.008G052400, Phvul.008G053600,
Phvul.008G057100, Phvul.008G068700, Phvul.008G072300, Phvul.008G075000, Phvul.008G075400, Phvul.008G076800, Phvul.008G087000, Phvul.008G089800, Phvul.008G092100, Phvul.008G093100, Phvul.008G093700, Phvul.008G096700, Phvul.008G101600, Phvul.008G104000, Phvul.008G104200, Phvul.008G105900, Phvul.008G106700, Phvul.008G106800, Phvul.008G108200, Phvul.008G111000, Phvul.008G113900, Phvul.008G116100, Phvul.008G116800, Phvul.008G117900, Phvul.008G118300,
Phvul.008G125500, Phvul.008G126900, Phvul.008G127900, Phvul.008G128400, Phvul.008G129400, Phvul.008G130500, Phvul.008G137800, Phvul.008G138000, Phvul.008G139700, Phvul.008G141400, Phvul.008G143000, Phvul.008G144800, Phvul.008G146100, Phvul.008G146500, Phvul.008G147600, Phvul.008G147900, Phvul.008G148400, Phvul.008G148500, Phvul.008G151000, Phvul.008G151100, Phvul.008G151300, Phvul.008G151400, Phvul.008G152100, Phvul.008G152600, Phvul.008G154600,
Phvul.008G156300, Phvul.008G158400, Phvul.008G159600, Phvul.008G161600, Phvul.008G161700, Phvul.008G163300, Phvul.008G164700, Phvul.008G165200, Phvul.008G165800, Phvul.008G169200, Phvul.008G169700, Phvul.008G171600, Phvul.008G171800, Phvul.008G175300, Phvul.008G175800, Phvul.008G176200, Phvul.008G177000, Phvul.008G179800, Phvul.008G180800, Phvul.008G182900, Phvul.008G183600, Phvul.008G187100, Phvul.008G189100, Phvul.008G189700, Phvul.008G191300,
Phvul.008G192600, Phvul.008G193400, Phvul.008G202300, Phvul.008G209300, Phvul.008G213400, Phvul.008G213700, Phvul.008G214200, Phvul.008G215300, Phvul.008G217500, Phvul.008G218700, Phvul.008G222500, Phvul.008G222600, Phvul.008G222900, Phvul.008G223500, Phvul.008G224300, Phvul.008G225400, Phvul.008G225800, Phvul.008G230700, Phvul.008G230800, Phvul.008G231900, Phvul.008G233800, Phvul.008G237700, Phvul.008G240100, Phvul.008G245200, Phvul.008G245800,
Phvul.008G247000, Phvul.008G247400, Phvul.008G249700, Phvul.008G251100, Phvul.008G251300, Phvul.008G251500, Phvul.008G252500, Phvul.008G255600, Phvul.008G257700, Phvul.008G258200, Phvul.008G259700, Phvul.008G261700, Phvul.008G264300, Phvul.008G266400, Phvul.008G267000, Phvul.008G269800, Phvul.008G270300, Phvul.008G272000, Phvul.008G276000, Phvul.008G280300, Phvul.008G280500, Phvul.008G281400, Phvul.008G281800, Phvul.008G281900, Phvul.008G284600,
Phvul.008G285500, Phvul.008G287900, Phvul.008G288400, Phvul.008G291500, Phvul.008G291700, Phvul.008G291800, Phvul.008G293100, Phvul.009G002400, Phvul.009G004500, Phvul.009G005600, Phvul.009G006800, Phvul.009G007100, Phvul.009G008600, Phvul.009G013900, Phvul.009G014600, Phvul.009G017800, Phvul.009G017900, Phvul.009G019400, Phvul.009G019800, Phvul.009G022500, Phvul.009G024200, Phvul.009G026600, Phvul.009G028600, Phvul.009G029400, Phvul.009G030400,
Phvul.009G031800, Phvul.009G032800, Phvul.009G036000, Phvul.009G039700, Phvul.009G040000, Phvul.009G042700, Phvul.009G044000, Phvul.009G044400, Phvul.009G047200, Phvul.009G047300, Phvul.009G047500, Phvul.009G048600, Phvul.009G050400, Phvul.009G052700, Phvul.009G052800, Phvul.009G056900, Phvul.009G058900, Phvul.009G061300, Phvul.009G062700, Phvul.009G063100, Phvul.009G064200, Phvul.009G066000, Phvul.009G067600, Phvul.009G067700, Phvul.009G069400,
Phvul.009G071400, Phvul.009G072100, Phvul.009G075500, Phvul.009G077700, Phvul.009G078100, Phvul.009G078500, Phvul.009G079100, Phvul.009G079200, Phvul.009G079300, Phvul.009G080300, Phvul.009G081100, Phvul.009G082400, Phvul.009G084900, Phvul.009G085300, Phvul.009G088400, Phvul.009G090900, Phvul.009G092400, Phvul.009G092900, Phvul.009G094500, Phvul.009G094700, Phvul.009G095500, Phvul.009G097200, Phvul.009G097600, Phvul.009G098800, Phvul.009G104300,
Phvul.009G105000, Phvul.009G113000, Phvul.009G113700, Phvul.009G114600, Phvul.009G114700, Phvul.009G116300, Phvul.009G116600, Phvul.009G121600, Phvul.009G122700, Phvul.009G123900, Phvul.009G125900, Phvul.009G127700, Phvul.009G129000, Phvul.009G129400, Phvul.009G136100, Phvul.009G137900, Phvul.009G140400, Phvul.009G141600, Phvul.009G143900, Phvul.009G144000, Phvul.009G144500, Phvul.009G148600, Phvul.009G148700, Phvul.009G149000, Phvul.009G151800,
Phvul.009G154300, Phvul.009G155300, Phvul.009G159700, Phvul.009G161600, Phvul.009G162100, Phvul.009G162500, Phvul.009G163200, Phvul.009G170700, Phvul.009G171000, Phvul.009G174800, Phvul.009G177600, Phvul.009G178100, Phvul.009G178600, Phvul.009G180100, Phvul.009G182500, Phvul.009G184600, Phvul.009G186600, Phvul.009G187600, Phvul.009G192500, Phvul.009G192600, Phvul.009G192900, Phvul.009G194600, Phvul.009G194800, Phvul.009G196400, Phvul.009G196700,
Phvul.009G199900, Phvul.009G200800, Phvul.009G206600, Phvul.009G207400, Phvul.009G209100, Phvul.009G209400, Phvul.009G210700, Phvul.009G211200, Phvul.009G212800, Phvul.009G212900, Phvul.009G215100, Phvul.009G215500, Phvul.009G215700, Phvul.009G215800, Phvul.009G218400, Phvul.009G219600, Phvul.009G219800, Phvul.009G220400, Phvul.009G222100, Phvul.009G222600, Phvul.009G224600, Phvul.009G225200, Phvul.009G225300, Phvul.009G225500, Phvul.009G226400,
Phvul.009G239900, Phvul.009G242000, Phvul.009G245700, Phvul.009G248100, Phvul.009G249600, Phvul.009G255100, Phvul.009G257900, Phvul.009G260600, Phvul.010G001100, Phvul.010G003300, Phvul.010G004600, Phvul.010G005000, Phvul.010G010000, Phvul.010G015100, Phvul.010G019300, Phvul.010G019400, Phvul.010G020500, Phvul.010G020600, Phvul.010G022000, Phvul.010G024600, Phvul.010G030100, Phvul.010G031300, Phvul.010G033600, Phvul.010G040700, Phvul.010G044000,
Phvul.010G044300, Phvul.010G045100, Phvul.010G049800, Phvul.010G051400, Phvul.010G055800, Phvul.010G055900, Phvul.010G057300, Phvul.010G059700, Phvul.010G061300, Phvul.010G061800, Phvul.010G062700, Phvul.010G063300, Phvul.010G063900, Phvul.010G064200, Phvul.010G064600, Phvul.010G065400, Phvul.010G065700, Phvul.010G070700, Phvul.010G071200, Phvul.010G071400, Phvul.010G072100, Phvul.010G075500, Phvul.010G076300, Phvul.010G076600, Phvul.010G078100,
Phvul.010G083000, Phvul.010G083800, Phvul.010G084000, Phvul.010G085400, Phvul.010G086500, Phvul.010G087200, Phvul.010G090700, Phvul.010G092500, Phvul.010G093500, Phvul.010G095800, Phvul.010G096300, Phvul.010G099800, Phvul.010G100400, Phvul.010G101000, Phvul.010G101700, Phvul.010G102500, Phvul.010G102600, Phvul.010G108000, Phvul.010G111300, Phvul.010G112100, Phvul.010G113300, Phvul.010G114100, Phvul.010G114800, Phvul.010G118900, Phvul.010G120300,
Phvul.010G128500, Phvul.010G131600, Phvul.010G132700, Phvul.010G134200, Phvul.010G136200, Phvul.010G141400, Phvul.010G141900, Phvul.010G144800, Phvul.010G146600, Phvul.010G147300, Phvul.010G147500, Phvul.010G152200, Phvul.010G157300, Phvul.010G157500, Phvul.010G158700, Phvul.010G159000, Phvul.010G162200, Phvul.010G162500, Phvul.010G163300, Phvul.010G164400, Phvul.011G000100, Phvul.011G000700, Phvul.011G000900, Phvul.011G001700, Phvul.011G001900,
Phvul.011G002000, Phvul.011G003000, Phvul.011G004600, Phvul.011G006100, Phvul.011G008400, Phvul.011G009000, Phvul.011G010500, Phvul.011G011400, Phvul.011G013000, Phvul.011G015400, Phvul.011G016500, Phvul.011G021300, Phvul.011G021800, Phvul.011G030000, Phvul.011G032600, Phvul.011G033900, Phvul.011G042200, Phvul.011G045500, Phvul.011G046800, Phvul.011G047500, Phvul.011G053200, Phvul.011G054100, Phvul.011G054600, Phvul.011G055200, Phvul.011G056300,
Phvul.011G056800, Phvul.011G058400, Phvul.011G059300, Phvul.011G061100, Phvul.011G061200, Phvul.011G062100, Phvul.011G065000, Phvul.011G065900, Phvul.011G069200, Phvul.011G072400, Phvul.011G075100, Phvul.011G076000, Phvul.011G076200, Phvul.011G076400, Phvul.011G076900, Phvul.011G079100, Phvul.011G079600, Phvul.011G084000, Phvul.011G087400, Phvul.011G088100, Phvul.011G088300, Phvul.011G089700, Phvul.011G090100, Phvul.011G091000, Phvul.011G091100,
Phvul.011G092200, Phvul.011G093400, Phvul.011G093600, Phvul.011G095800, Phvul.011G097400, Phvul.011G100000, Phvul.011G105000, Phvul.011G107000, Phvul.011G113800, Phvul.011G115000, Phvul.011G115200, Phvul.011G116000, Phvul.011G117100, Phvul.011G117200, Phvul.011G119400, Phvul.011G120500, Phvul.011G120700, Phvul.011G121100, Phvul.011G121200, Phvul.011G121400, Phvul.011G122600, Phvul.011G123700, Phvul.011G127200, Phvul.011G127700, Phvul.011G129200,
Phvul.011G132600, Phvul.011G134200, Phvul.011G135200, Phvul.011G136300, Phvul.011G139900, Phvul.011G140700, Phvul.011G142300, Phvul.011G142400, Phvul.011G148300, Phvul.011G151500, Phvul.011G152900, Phvul.011G154400, Phvul.011G155200, Phvul.011G156400, Phvul.011G158800, Phvul.011G161100, Phvul.011G161600, Phvul.011G163800, Phvul.011G166300, Phvul.011G166800, Phvul.011G167800, Phvul.011G168400, Phvul.011G168900, Phvul.011G170400, Phvul.011G170500,
Phvul.011G170700, Phvul.011G170800, Phvul.011G171000, Phvul.011G171300, Phvul.011G171400, Phvul.011G172400, Phvul.011G172900, Phvul.011G174500, Phvul.011G175100, Phvul.011G175600, Phvul.011G176700, Phvul.011G177400, Phvul.011G178800, Phvul.011G181100, Phvul.011G186500, Phvul.011G190700, Phvul.011G192000, Phvul.011G200100, Phvul.011G201300, Phvul.011G205700, Phvul.011G207400, Phvul.011G210900, Phvul.011G215300, Phvul.011G216100, Phvul.011G216600,
Phvul.L000100, Phvul.L000200, Phvul.L000700, Phvul.L001400, Phvul.L002500, Phvul.L002800, Phvul.L007400, Phvul.L008300, Phvul.L008400, Phvul.L008500, Phvul.L009600, Phvul.L011500
